# Chromatin organisation > histone chaperone activities > FACT histone chaperone complex > component SPT16

Organism: Musa acuminata
Source: MapMan bin assignment (PLAZA 5.0)

Genes assigned to this bin (2):
- Ma01_g10150
- Ma04_g25520

Identifier: 12.2.2.1
Parent bin: Chromatin organisation > histone chaperone activities > FACT histone chaperone complex
